# Lysine degradation - Burkholderia seminalis
KEGG pathway bsem00310
Organism: Burkholderia seminalis (Prokaryotes > Bacteria > Betaproteobacteria > Burkholderia)
Genes are placed on KEGG's reference pathway by orthology. The organism may not use every step.
Class: Metabolism > Amino acid metabolism

Reactions
  5-Oxopentanoate <=> Glutarate. 5-Oxopentanoate + NAD+ + H2O <=> Glutarate + NADH + H+ (R02401, EC 1.2.1.20). Catalysed by succinate-semialdehyde dehydrogenase / glutarate-semialdehyde dehydrogenase: gabD (WJ12_32825), WJ12_33085, WJ12_27505, gabD (WJ12_19760), WJ12_20060.
  Glutarate => Glutaryl-CoA. Glutarate + Succinyl-CoA <=> Glutaryl-CoA + Succinate (R13035, EC 2.8.3.-). Catalysed by glutaryl-CoA transferase: WJ12_06940.
  Glutaryl-CoA => Crotonoyl-CoA. Glutaryl-CoA + Electron-transferring flavoprotein <=> Crotonoyl-CoA + Reduced electron-transferring flavoprotein + CO2 (R02488, EC 1.3.8.6). Catalysed by glutaryl-CoA dehydrogenase: WJ12_03675.
  Crotonoyl-CoA => (S)-3-Hydroxybutanoyl-CoA. (S)-3-Hydroxybutanoyl-CoA <=> Crotonoyl-CoA + H2O (R03026, EC 4.2.1.17). Catalysed by enoyl-CoA hydratase: WJ12_02340.
  Acetoacetyl-CoA => Acetyl-CoA. 2 Acetyl-CoA <=> CoA + Acetoacetyl-CoA (R00238, EC 2.3.1.9). Catalysed by acetyl-CoA C-acetyltransferase: WJ12_13870, WJ12_09540, WJ12_18670, WJ12_08975, WJ12_18095.
  L-Lysine <=> D-Lysine (R00460, EC 5.1.1.10). Catalysed by amino-acid racemase: WJ12_10800.
  D-Lysine <=> 6-Amino-2-oxohexanoate (R13034). Catalysed by D-lysine oxidase: WJ12_31275, WJ12_03845.
  Delta1-Piperideine-2-carboxylate => L-Pipecolate. L-Pipecolate + NADP+ <=> Delta1-Piperideine-2-carboxylate + NADPH + H+ (R02203, EC 1.5.1.1, 1.5.1.21). Catalysed by delta1-piperideine-2-carboxylate reductase: WJ12_26160; 1-piperideine-2-carboxylate/1-pyrroline-2-carboxylate reductase [NAD(P)H]: WJ12_27260.
  L-2-Aminoadipate 6-semialdehyde <=> L-2-Aminoadipate (R13037). Catalysed by L-aminoadipate-semialdehyde dehydrogenase: WJ12_32370.
  (R)-2-Hydroxyglutarate <=> 2-Oxoglutarate (R13036, EC 1.1.-.-). Catalysed by (R)-2-hydroxyglutarate dehydrogenase: WJ12_19035.
  [Dihydrolipoyllysine-residue succinyltransferase] S-glutaryldihydrolipoyllysine => Glutaryl-CoA. Glutaryl-CoA + Enzyme N6-(dihydrolipoyl)lysine <=> CoA + [Dihydrolipoyllysine-residue succinyltransferase] S-glutaryldihydrolipoyllysine (R02571, EC 2.3.1.61). Catalysed by 2-oxoglutarate dehydrogenase E2 component (dihydrolipoamide succinyltransferase): WJ12_07440.
  Enzyme N6-(dihydrolipoyl)lysine => Enzyme N6-(lipoyl)lysine. Enzyme N6-(dihydrolipoyl)lysine + NAD+ <=> Enzyme N6-(lipoyl)lysine + NADH + H+ (R07618, EC 1.8.1.4). Catalysed by dihydrolipoyl dehydrogenase: WJ12_06080, WJ12_10760, WJ12_07445.
  D-Lysine <=> 6-Amino-2-oxohexanoate. D-Lysine + 2-Oxo acid <=> 6-Amino-2-oxohexanoate + D-Amino acid (R02851, EC 2.6.1.21). Catalysed by D-alanine transaminase: WJ12_14520.
  Delta1-Piperideine-2-carboxylate => L-Pipecolate. L-Pipecolate + NAD+ <=> Delta1-Piperideine-2-carboxylate + NADH + H+ (R02201, EC 1.5.1.1). Catalysed by 1-piperideine-2-carboxylate/1-pyrroline-2-carboxylate reductase [NAD(P)H]: WJ12_27260.
  4-Trimethylammoniobutanal => 4-Trimethylammoniobutanoate. 4-Trimethylammoniobutanal + NAD+ + H2O <=> 4-Trimethylammoniobutanoate + NADH + H+ (R03283, EC 1.2.1.3). Catalysed by aldehyde dehydrogenase (NAD+): WJ12_19480, WJ12_12160, WJ12_22330, WJ12_08795, WJ12_19105, WJ12_19840.
  4-Trimethylammoniobutanoate => Carnitine. 4-Trimethylammoniobutanoate + 2-Oxoglutarate + Oxygen <=> Carnitine + Succinate + CO2 (R02397, EC 1.14.11.1). Catalysed by gamma-butyrobetaine dioxygenase: WJ12_31340.

Compounds on the reference map, across all species
Acetyl-CoA; 2-Oxoglutarate; Glycine; Succinate; L-Lysine; Thiamin diphosphate; Butanoyl-CoA; Acetoacetate; 2-Oxoadipate; Acetoacetyl-CoA; L-Pipecolate; 5-Aminopentanoate; N6-(L-1,3-Dicarboxypropyl)-L-lysine; (S)-2,3,4,5-Tetrahydropyridine-2-carboxylate; Carnitine; Glutarate; Glutaryl-CoA; D-Lysine; Crotonoyl-CoA; L-2-Aminoadipate; 5-Aminopentanamide; (R)-2-Hydroxyglutarate; (3S)-3,6-Diaminohexanoate; (S)-3-Hydroxybutanoyl-CoA; 4-Trimethylammoniobutanal; 4-Trimethylammoniobutanoate; (3S,5S)-3,5-Diaminohexanoate; Procollagen 5-hydroxy-L-lysine; (3S)-3-Hydroxy-N6,N6,N6-trimethyl-L-lysine; Cadaverine; Protein lysine; N6-Acetyl-L-lysine; 5-Acetamidopentanoate; (S)-2-Hydroxyglutarate; 6-Amino-2-oxohexanoate; 5-Oxopentanoate; 5-Phosphooxy-L-lysine; (S)-5-Amino-3-oxohexanoic acid; N6,N6,N6-Trimethyl-L-lysine; D-Lysopine; L-2-Aminoadipate 6-semialdehyde; Delta1-Piperideine-2-carboxylate; 5-(D-Galactosyloxy)-L-lysine-procollagen; (2R,5S)-2,5-Diaminohexanoate; L-3-Aminobutyryl-CoA; Protein N6-methyl-L-lysine; Protein N6,N6-dimethyl-L-lysine; Protein N6,N6,N6-trimethyl-L-lysine; 6-Acetamido-2-oxohexanoate; 2-Amino-5-oxohexanoate; [Dihydrolipoyllysine-residue succinyltransferase] S-glutaryldihydrolipoyllysine; 5-Aminopentanal; Enzyme N6-(lipoyl)lysine; Enzyme N6-(dihydrolipoyl)lysine; L-Hydroxylysine; 4-Carboxy-1-hydroxybutyryl-ThPP

Related pathways
  Citrate cycle (TCA cycle); Lysine biosynthesis; Penicillin and cephalosporin biosynthesis; Biotin metabolism
